# Amino acid metabolism > biosynthesis > glutamate family > histidine > histidinol-phosphate aminotransferase

Organism: Setaria italica
Source: MapMan bin assignment (PLAZA 5.0)

Genes assigned to this bin (1):
- Seita.1G292000

Identifier: 4.1.1.2.7
Parent bin: Amino acid metabolism > biosynthesis > glutamate family > histidine
